Organism: Magnolia biondii
Source: MapMan bin assignment (PLAZA 5.0)

Mercaptopyruvate sulfurtransferase (1):
MBI02_g18168_MAGBIO

Sulfur carrier protein (1):
MBI04_g28569_MAGBIO

Adenylyltransferase (1):
MBI03_g18682_MAGBIO

TRNA thiouridylase complex (2):
MBI08_g35553_MAGBIO, MBI16_g31719_MAGBIO

MapMan bin: RNA processing > RNA modification > thiolation > CTU1-URM1 pathway
Identifier: 16.5.5.1
Parent bin: RNA processing > RNA modification > thiolation
Child terms with annotated genes: RNA processing > RNA modification > thiolation > CTU1-URM1 pathway > mercaptopyruvate sulfurtransferase (MST/RDH) (1); RNA processing > RNA modification > thiolation > CTU1-URM1 pathway > sulfur carrier protein (URM1) (1); RNA processing > RNA modification > thiolation > CTU1-URM1 pathway > adenylyltransferase (CNX5) (1); RNA processing > RNA modification > thiolation > CTU1-URM1 pathway > CTU1-CTU2 tRNA thiouridylase complex (2)
